Calvin cycle in Rhodobium orientis

Class: Carbohydrate biosynthesis. Proteins placed by automatic annotation (unreviewed entries).

Member: fructose-bisphosphate aldolase (EC 4.1.2.13). Genes: CH339_19540 (A0A327JIH5)
  beta-D-fructose 1,6-bisphosphate = D-glyceraldehyde 3-phosphate + dihydroxyacetone phosphate [RHEA:14729]
Other members. Genes: CH339_01665 (A0A327JXQ5)
